# Cell cycle organisation > cytokinesis > cell-plate formation > phragmoplastin (DRP1)

Organism: Malus domestica
Source: MapMan bin assignment (PLAZA 5.0)

Genes assigned to this bin (10):
MD00G1084600, MD01G1080800, MD14G1129600, MD06G1108700, MD02G1226500, MD00G1148500, MD13G1020000, MD07G1149800, MD07G1087500, MD16G1018100

Identifier: 13.4.2.6
Parent bin: Cell cycle organisation > cytokinesis > cell-plate formation
